Organism: Candidatus Arthromitus SFB-mouse-Japan, genome GCF_000270205.1 (Clostridia); 2 of 11 orthologous groups of one pathway present.

- PrsA, Phosphoribosylpyrophosphate synthetase (COG0462; EC 2.7.6.1): SFBM_RS07470 (WP_005805072.1, 325 aa)
- HIS2, Histidinol phosphatase, PHP family (COG1387; EC 3.1.3.15): SFBM_RS04080 (WP_014017946.1, 245 aa)
Not found in this genome: HisG (COG0040), HisI2 (COG0140), HisI1 (COG0139), HisA (COG0106), HisF (COG0107), HisH (COG0118), HisB2 (COG0131), HisB1/GmhB (COG0241), HisD (COG0141)

Pathway or system: Histidine biosynthesis.
